GDP-L-fucose biosynthesis via de novo pathway in Arcticibacter pallidicorallinus

Class: Nucleotide-sugar biosynthesis. Proteins placed by automatic annotation (unreviewed entries).

Sub-pathway: GDP-L-fucose from GDP-alpha-D-mannose
Step 2 of 2: GDP-L-fucose synthase (EC 1.1.1.271). Genes: fcl (B0I27_102280, A0A2T0U9A4)
  GDP-beta-L-fucose + NADP(+) = GDP-4-dehydro-alpha-D-rhamnose + NADPH + H(+) [RHEA:18885]
